Organism: Cavenderia fasciculata. Proteins placed by automatic annotation (unreviewed entries).

Sub-pathway: 5-aminolevulinate from glycine
Step 1 of 1: 5-aminolevulinate synthase (EC 2.3.1.37). Genes: hemA (DFA_06113, F4PK51)
  succinyl-CoA + glycine + H(+) = 5-aminolevulinate + CO2 + CoA [RHEA:12921]

Sub-pathway: coproporphyrinogen-III from 5-aminolevulinate
Step 1 of 4: porphobilinogen synthase (EC 4.2.1.24). Genes: hemB (DFA_01055, F4PQL3)
  2 5-aminolevulinate = porphobilinogen + 2 H2O + H(+) [RHEA:24064]
Step 4 of 4: uroporphyrinogen decarboxylase (EC 4.1.1.37). Genes: hemE (DFA_03753, F4Q0B0)
  uroporphyrinogen III + 4 H(+) = coproporphyrinogen III + 4 CO2 [RHEA:19865]

Sub-pathway: protoporphyrin-IX from protoporphyrinogen-IX
Step 1 of 1: protoporphyrinogen oxidase (EC 1.3.3.4). Genes: hemG (DFA_10226, F4Q9M3)
  protoporphyrinogen IX + 3 O2 = protoporphyrin IX + 3 H2O2 [RHEA:25576]

Not placed at a step:
Other members. Genes: hemF (DFA_04340, F4PPA9), hemC (DFA_07309, F4PW25), DFA_02112 (F4PYQ9)

Pathway: protoporphyrin-IX biosynthesis (porphyrin-containing compound metabolism) in Cavenderia fasciculata.
